Organism: Chitinolyticbacter meiyuanensis SYBC-H1, genome GCF_008033135.1 (Betaproteobacteria); 22 of 27 orthologous groups of one pathway present.

- FimT, Type IV pilus assembly protein FimT or FimU (COG4970): FLM21_RS01195 (WP_148717413.1, 174 aa), FLM21_RS09290 (WP_148715300.1, 165 aa), FLM21_RS21265 (WP_148715145.1, 177 aa)
- GspC, Type II secretion system/type IV pili GspC/PulC/PilP protein, contains PDZ domain (COG3031): FLM21_RS08745 (WP_187360151.1, 294 aa)
- GspD, Type II/type III secretion systems/type IV pilus secretin GspD/PulD/PilQ/YscC/InvG/EscC/HrcC,GspD/ SctC family (COG1450): FLM21_RS04670 (WP_148714455.1, 557 aa), FLM21_RS08750 (WP_148715205.1, 712 aa), FLM21_RS15160 (WP_187359925.1, 642 aa), FLM21_RS19355 (WP_187360001.1, 388 aa), FLM21_RS19515 (WP_148717173.1, 206 aa)
- GspE, Type II secretion system/type IV pilus assembly ATPase GspE/PulE/PilB (COG2804): FLM21_RS04220 (WP_148714371.1, 782 aa), FLM21_RS04610 (WP_148714443.1, 564 aa), FLM21_RS05345 (WP_148714574.1, 569 aa), FLM21_RS08755 (WP_148715206.1, 486 aa), FLM21_RS15140 (WP_148716368.1, 553 aa), FLM21_RS19525 (WP_148717175.1, 567 aa)
- GspF, Type II secretion system/type IV pilus membrane platform protein GspF/PulF/PilC (COG1459): FLM21_RS04615 (WP_148714444.1, 408 aa), FLM21_RS05340 (WP_148714573.1, 410 aa), FLM21_RS09280 (WP_148715298.1, 400 aa), FLM21_RS15135 (WP_148716367.1, 390 aa), FLM21_RS19530 (WP_148717176.1, 398 aa)
- GspL, Type II secretion system/type IV pilus alignment protein GspL/PulL/PilM (COG4972): FLM21_RS00285 (WP_148713655.1, 357 aa), FLM21_RS04650 (WP_148714451.1, 303 aa)
- GspM, Type II secretion system/type IV pilus alignment protein GspM/PulM/PilN (COG3166): FLM21_RS00280 (WP_148713654.1, 196 aa), FLM21_RS04655 (WP_148714452.1, 203 aa)
- GspN, Type II secretion system protein GspN/PulN (COG6001): FLM21_RS14585 (WP_148716268.1, 242 aa)
- GspO, Type II secretion system/type IV prepilin peptidase GspO/PulO/PilD (COG1989): FLM21_RS05335 (WP_148714572.1, 288 aa)
- GspO, Type II secretion system/type IV prepilin peptidase GspO/PulO/PilD (COG2165): FLM21_RS09285 (WP_148715299.1, 146 aa), FLM21_RS15130 (WP_148716366.1, 139 aa), FLM21_RS15165 (WP_148716373.1, 157 aa), FLM21_RS15170 (WP_148716374.1, 124 aa), FLM21_RS15175 (WP_148716375.1, 165 aa), FLM21_RS19560 (WP_148717182.1, 209 aa), FLM21_RS21490 (WP_148714445.1, 134 aa)
- ComE, Type II secretion system/DNA uptake membrane channel ComE/HofQ (COG4796): FLM21_RS00265 (WP_148713652.1, 690 aa), FLM21_RS18920 (WP_148717061.1, 135 aa)
- PulJ, Type II secretion system protein PulJ/XcpW (COG4795): FLM21_RS04635 (WP_187360094.1, 287 aa), FLM21_RS09300 (WP_148715302.1, 191 aa)
- PilO, Type II secretion system/type IV pilus alignment protein PilO (COG3167): FLM21_RS00275 (WP_148713653.1, 210 aa)
- FimV, Type IV pilus assembly protein FimV (COG3170): FLM21_RS08040 (WP_187360140.1, 667 aa), FLM21_RS12345 (WP_148715850.1, 854 aa)
- PilA, Type IV pilus major pilin PilA (COG4969): FLM21_RS01895 (WP_187360049.1, 131 aa), FLM21_RS07600 (WP_148714995.1, 323 aa), FLM21_RS21470 (WP_281284961.1, 138 aa)
- PilE, Type IV pilus minor pilin/pseudopilin PilE (COG4968): FLM21_RS08400 (WP_148715146.1, 147 aa), FLM21_RS21460 (WP_281284960.1, 162 aa)
- PilF, Type IV pilus assembly pilotin PilF, contains TPR repeats (COG3063): FLM21_RS07090 (WP_148714898.1, 536 aa), FLM21_RS10030 (WP_148715433.1, 251 aa), FLM21_RS13570 (WP_148716082.1, 541 aa), FLM21_RS14355 (WP_187359911.1, 505 aa)
- PilT, Type IV pilus retraction ATPase PilT/PilU (COG2805): FLM21_RS08030 (WP_148715076.1, 347 aa)
- PilV, Type IV pilus minor pilin/pseudopilin PilV (COG4967): FLM21_RS01200 (WP_148713815.1, 219 aa), FLM21_RS04630 (WP_148714447.1, 157 aa), FLM21_RS08375 (WP_148715141.1, 326 aa)
- PilW, Type IV pilus minor pilin/pseudopilin PilW (COG4966): FLM21_RS01205 (WP_148717414.1, 250 aa), FLM21_RS08390 (WP_148715144.1, 246 aa)
- PilX, Type IV pilus assembly protein PilX (COG4726): FLM21_RS01210 (WP_148713816.1, 172 aa), FLM21_RS08385 (WP_148715143.1, 422 aa)
- PilY1, Type IV pilus tip-associated adhesin PilY1 (COG3419): FLM21_RS01215 (WP_148713817.1, 1580 aa)
Not found in this genome: EpsS (COG6003), GspS (COG6002), PilJ (COG6004), PilX2 (COG6006), PilY2 (COG6005)

Pathway or system: Type II secretion/Type IV pili.
